# Klebsiella oxytoca CAV1752

Carbohydrate-active enzymes of this genome, by CAZy family (locus or protein name [GenBank protein]).
Taxonomy ID: 571
Lineage: cellular organisms; Bacteria; Pseudomonadati; Pseudomonadota; Gammaproteobacteria; Enterobacterales; Enterobacteriaceae; Klebsiella
Glycoside Hydrolases (GH) in 91 proteins; GlycosylTransferases (GT) in 50 proteins; Polysaccharide Lyases (PL) in 7 proteins; Carbohydrate Esterases (CE) in 6 proteins; Auxiliary Activitys (AA) in 1 proteins; Carbohydrate-Binding Modules (CBM) in 22 proteins

GH1 (9): AGH21_11615 [APM31233.1]; AGH21_10320 [APM30999.1]; AGH21_12595 [APM31413.1]; AGH21_11530 [APM31216.1]; AGH21_08775 [APM30719.1]; AGH21_13280 [APM31543.1]; AGH21_05115 [APM30052.1]; AGH21_26695 [APM33972.1]; AGH21_24765 [APM33627.1]
GH2 (3): AGH21_01180 (LacZ) [APM29325.1]; AGH21_31130 (LacZ) [APM34775.1]; AGH21_14145 [APM31702.1]
GH3 (4): AGH21_08735 [APM30711.1]; AGH21_06655 [APM30327.1]; AGH21_29435 [APM34468.1]; AGH21_28665 [APM35028.1]
GH4 (6): AGH21_20640 [APM32867.1]; AGH21_27755 [APM34157.1]; AGH21_17575 [APM32329.1]; AGH21_29280 [APM34437.1]; AGH21_07940 [APM30561.1]; AGH21_17185 [APM32258.1]
GH5+CBM35 (1): AGH21_11620 [APM31234.1]
GH8 (2): AGH21_16345 [APM32103.1]; AGH21_16420 [APM32115.1]
GH13 (5): AGH21_16740 [APM32174.1]; AGH21_20650 [APM32869.1]; AGH21_07620 [APM30507.1]; AGH21_03330 [APM29718.1]; AGH21_05360 [APM30095.1]
GH18 (1): AGH21_29060 [APM34395.1]
GH18+CBM5 (2): AGH21_25370 [APM33735.1]; AGH21_21895 [APM33093.1]
GH19+CBM73 (1): AGH21_22960 [APM33297.1]
GH23 (5): AGH21_19695 [APM32698.1]; AGH21_06675 (EmtA) [APM30331.1]; AGH21_13585 [APM31599.1]; AGH21_10645 [APM31059.1]; AGH21_21740 [APM33063.1]
GH23+CBM50+CBM50 (1): AGH21_23100 [APM33318.1]
GH24 (4): AGH21_30010 [APM34570.1]; AGH21_07315 [APM30451.1]; AGH21_16280 [APM32091.1]; AGH21_03030 [APM34818.1]
GH28 (3): AGH21_24660 [APM33608.1]; AGH21_23655 [APM33416.1]; AGH21_10340 [APM31003.1]
GH31 (2): AGH21_17235 [APM32268.1]; AGH21_26720 [APM33977.1]
GH32 (3): AGH21_18315 [APM32461.1]; AGH21_12685 [APM31431.1]; AGH21_24790 [APM33631.1]
GH36 (2): AGH21_18215 [APM32445.1]; AGH21_14425 [APM31755.1]
GH37 (2): AGH21_06670 [APM30330.1]; AGH21_16270 [APM32089.1]
GH42 (2): AGH21_24340 [APM33550.1]; AGH21_20445 [APM32833.1]
GH43 (1): AGH21_22455 [APM33200.1]
GH43+CBM91 (3): AGH21_14235 [APM31719.1]; AGH21_30295 [APM34622.1]; AGH21_18090 [APM32422.1]
GH53 (1): AGH21_24335 [APM33549.1]
GH63 (1): AGH21_14170 [APM31707.1]
GH77 (1): AGH21_15735 [APM31989.1]
GH78 (1): AGH21_03830 [APM29813.1]
GH88 (2): AGH21_27650 [APM34136.1]; AGH21_18115 [APM32427.1]
GH91 (1): AGH21_18320 [APM32462.1]
GH102 (1): AGH21_12235 [APM31347.1]
GH103 (1): AGH21_11445 [APM31199.1]
GH105 (2): AGH21_10350 [APM31005.1]; AGH21_07205 [APM30430.1]
GH108 (4): AGH21_30545 [APM34666.1]; AGH21_30820 [APM34717.1]; AGH21_04660 [APM29971.1]; AGH21_21885 [APM33091.1]
GH127 (1): AGH21_16810 [APM32187.1]
GH186 (2): AGH21_28430 (MdoG) [APM34277.1]; AGH21_04135 (MdoD) [APM29873.1]
GHnc (4): AGH21_07385 [APM30465.1]; AGH21_16735 [APM32173.1]; AGH21_01995 [APM29457.1]; AGH21_28610 [APM34310.1]
GT2 (11): AGH21_07700 [APM30522.1]; AGH21_23255 [APM33346.1]; AGH21_16360 (BcsA) [APM32106.1]; AGH21_16055 [APM32047.1]; AGH21_28435 [APM34278.1]; AGH21_08245 [APM30621.1]; AGH21_16990 [APM32223.1]; AGH21_16440 [APM32119.1]; AGH21_17000 [APM32225.1]; AGH21_08235 [APM30619.1]; AGH21_16925 [APM32210.1]
GT4 (8): AGH21_27575 [APM34123.1]; AGH21_16980 [APM32221.1]; AGH21_23250 [APM33345.1]; AGH21_16985 [APM32222.1]; AGH21_23245 [APM33344.1]; AGH21_08240 [APM30620.1]; AGH21_08315 [APM30633.1]; AGH21_08310 [APM30632.1]
GT4+GT2 (1): AGH21_19985 [APM32752.1]
GT5 (2): AGH21_15780 [APM31998.1]; AGH21_01575 [APM29389.1]
GT9 (5): AGH21_16965 [APM32218.1]; AGH21_16950 [APM32215.1]; AGH21_29005 [APM34385.1]; AGH21_16975 [APM32220.1]; AGH21_16945 [APM32214.1]
GT19 (1): AGH21_22940 [APM33293.1]
GT20 (1): AGH21_07225 [APM30434.1]
GT26 (1): AGH21_18810 [APM32550.1]
GT28 (1): AGH21_22355 [APM33180.1]
GT30 (1): AGH21_16995 [APM32224.1]
GT35 (3): AGH21_15775 [APM31997.1]; AGH21_01555 (fragment) [APM29386.1]; AGH21_15740 [APM31990.1]
GT51 (4): AGH21_10470 [APM31028.1]; AGH21_15700 [APM31983.1]; AGH21_22770 [APM33260.1]; AGH21_14740 [APM31814.1]
GT56 (1): AGH21_18800 [APM32548.1]
GT73 (1): AGH21_16955 [APM32216.1]
GT83 (1): AGH21_16040 [APM32044.1]
GT111+GT8 (1): AGH21_08255 [APM30623.1]
GT119 (2): AGH21_22350 [APM33179.1]; AGH21_25665 [APM33789.1]
GT120 (1): AGH21_18805 [APM32549.1]
GT121 (1): AGH21_16960 [APM32217.1]
GTnc (1): AGH21_08330 [APM30636.1]
PL2 (1): AGH21_28100 [APM34217.1]
PL9 (1): AGH21_17795 [APM32370.1]
PL17 (1): AGH21_06825 [APM30357.1]
PL22 (2): AGH21_12675 [APM31429.1]; AGH21_12710 [APM31436.1]
PL38 (2): AGH21_06820 [APM30356.1]; AGH21_06795 [APM34846.1]
CE4 (1): AGH21_28040 [APM34207.1]
CE8 (2): AGH21_26390 [APM33916.1]; AGH21_03995 [APM29846.1]
CE9 (2): AGH21_25830 [APM33814.1]; AGH21_14410 [APM31752.1]
CE11 (1): AGH21_22385 [APM33186.1]
AA10+CBM73 (1): AGH21_20685 [APM32875.1]
CBM34+GH13 (1): AGH21_23890 [APM33462.1]
CBM41+CBM48+GH13 (1): AGH21_22750 [APM33256.1]
CBM48+GH13 (5): AGH21_15790 [APM32000.1]; AGH21_03335 [APM29719.1]; AGH21_01565 [APM29387.1]; AGH21_15795 [APM32001.1]; AGH21_03325 [APM29717.1]
CBM50 (5): AGH21_13155 [APM31519.1]; AGH21_09125 [APM30783.1]; AGH21_11915 (NlpD) [APM31288.1]; AGH21_07115 [APM30412.1]; AGH21_02880 [APM29635.1]